L-isoleucine biosynthesis in Corynebacterium pelargi

Class: Amino-acid biosynthesis. Proteins placed by automatic annotation (unreviewed entries).

Sub-pathway: 2-oxobutanoate from L-threonine
Step 1 of 1: threonine ammonia-lyase (EC 4.3.1.19). Genes: ilvA (CPELA_03900, A0A410W7Y6)
  L-threonine = 2-oxobutanoate + NH4(+) [RHEA:22108]

Sub-pathway: L-isoleucine from 2-oxobutanoate
Step 1 of 4: acetolactate synthase (EC 2.2.1.6). Genes: ilvH (CPELA_06350, A0A410W9A1), ilvB (CPELA_06355, A0A410W9A4)
  2 pyruvate + H(+) = (2S)-2-acetolactate + CO2 [RHEA:25249]
Step 2 of 4: ketol-acid reductoisomerase (NADP(+)) (EC 1.1.1.86); ketol-acid reductoisomerase [NAD(P)(+)] (EC 1.1.1.383). Genes: ilvC (CPELA_06345, A0A410W9A0)
  (2R)-2,3-dihydroxy-3-methylbutanoate + NADP(+) = (2S)-2-acetolactate + NADPH + H(+) [RHEA:22068]
  (2R,3R)-2,3-dihydroxy-3-methylpentanoate + NADP(+) = (S)-2-ethyl-2-hydroxy-3-oxobutanoate + NADPH + H(+) [RHEA:13493]
Step 3 of 4: dihydroxy-acid dehydratase (EC 4.2.1.9). Genes: ilvD (CPELA_06370, A0A410W9A7)
  (2R,3R)-2,3-dihydroxy-3-methylpentanoate = (S)-3-methyl-2-oxopentanoate + H2O [RHEA:27694]
  (2R)-2,3-dihydroxy-3-methylbutanoate = 3-methyl-2-oxobutanoate + H2O [RHEA:24809]
Step 4 of 4: branched-chain-amino-acid transaminase (EC 2.6.1.42). Genes: ilvE (CPELA_03605, A0A410W7S4)
  L-valine + 2-oxoglutarate = 3-methyl-2-oxobutanoate + L-glutamate [RHEA:24813]
  L-leucine + 2-oxoglutarate = 4-methyl-2-oxopentanoate + L-glutamate [RHEA:18321]
  L-isoleucine + 2-oxoglutarate = (S)-3-methyl-2-oxopentanoate + L-glutamate [RHEA:24801]
